5-methoxycarbonylmethyl-2-thiouridine-tRNA biosynthesis in Acromyrmex echinatior

Class: tRNA modification. Proteins placed by automatic annotation (unreviewed entries).

Member: tRNA carboxymethyluridine synthase (EC 2.3.1.311). Genes: G5I_01286 (F4W777)
  uridine(34) in tRNA + acetyl-CoA + S-adenosyl-L-methionine + H2O = 5-(carboxymethyl)uridine(34) in tRNA + 5'-deoxyadenosine + L-methionine + CoA + 2 H(+) [RHEA:61020]
Other members. Genes: G5I_00490 (F4W502), G5I_00731 (F4W5N3), G5I_05674 (F4WIZ8), G5I_06310 (F4WKP0), G5I_06687 (F4WLN3), G5I_06769 (F4WMG9), G5I_08688 (F4WS73), G5I_11538 (F4WZS9)
